RNA biosynthesis > RNA polymerase II-dependent transcription > transcription co-activation > MEDIATOR complex > head module > component MED11
Ceratophyllum demersum, MapMan bin assignment (PLAZA 5.0)

Identifier: 15.3.4.4.1.3
Parent bin: RNA biosynthesis > RNA polymerase II-dependent transcription > transcription co-activation > MEDIATOR complex > head module

Genes assigned to this bin (1):
- CDE04G2721
